Reactions with no subsystem in Pantoea conspicua
Subsystem of 472705.4 (emmamglass/ProbioticsAndWomensHealth), a genome-scale metabolic model of Pantoea conspicua. It holds 107 reactions and 211 genes.
Gene identifiers with a prefix, such as ank:AnaeK_3557, appear to be sequence matches in KEGG and can belong to other species.

reaction | equation | compartment | EC | gene rule | PMID
Pled | 2 GTP <=> 2 PPi + 2 H+ + cdiGMP | cytosol | 2.7.7.65 | ank:AnaeK_3557 or afw:Anae109_3583 or scl:sce2847 or gba:J421_2715 or fer:FNB15_15710 or mzi:HWN40_06070 or pfla:Pflav_040780 or dsd:GD606_09945 or asoc:CB4_03438 or swo:Swol_0600 or trb:HB776_11410 or afw:Anae109_2257 or sdj:NCTC13534_02207 or acp:A2cp1_2585 or pleo:OHA_1_00566 or pprf:DPRO_1663 or mlg:CWB41_12510 or cap:CLDAP_13880 or afw:Anae109_4141 or ara:Arad_1885 or rpod:E0E05_07375 or tjr:TherJR_1765 or orm:HTY61_05640 or azz:DEW08_19450 or pgo:FSB84_16470 or kst:KSMBR1_1896 or rev:HUE57_12615 or syj:D082_17190 | -
Phosphodiesterase (Misleading) | H2O + cdiGMP <=> 5'-Phosphoguanylyl(3'->5')guanosine + H+ | cytosol | 3.1.4.52 | zdf:AN401_00140 or vcz:VAB027_2299 or lbq:CKQ53_14005 or eoc:CE10_4853 or pzu:PHZ_c0552 or esc:Entcl_0775 or kna:B0W47_00965 or vvm:VVMO6_03635 or eun:UMNK88_pEnt24 or fau:Fraau_0706 or keu:S101446_02130 | -
Monocarboxylic acid amide amidohydrolase | Monocarboxylic acid amide + H2O <=> Carboxylic acid + NH3 | cytosol | 3.5.1.4 | lagg:B0E33_10030 or kra:Krad_2081 or masz:C9I28_11145 or laz:A8A57_16090 | -
(R,R)-Tartrate Carboxy-Lyase (D-Glycerate-Forming) | H+ + Tartrate => Glycerate + CO2 | cytosol | 4.1.1.73 | ron:TE10_15280 or pagc:BEE12_08475 | -
Acetaldehyde oxime hydro-lyase | Aldoxime <=> R-CN + H2O | cytosol | 4.99.1.5 | noh:G5V57_16060 | -
N-acyl-L-homoserine-lactone lactonohydrolase | N-Acyl-L-homoserine lactone + H2O <=> N-Acyl-L-homoserine + H+ | cytosol | 3.1.1.81 | cphy:B5808_20135 or scya:EJ357_05920 | -
Cyanoglycoside glucohydrolase | Cyanoglycoside + H2O <=> Cyanohydrin + D-Glucose | cytosol | 3.2.1.21 | noa:BKM31_32915 or now:GBF35_11770 or mfol:DXT68_14260 or pagc:BEE12_12900 | -
B-Galactosidase | D-Glucose + Galactose => LACT + H2O | cytosol | 3.2.1.108, 3.2.1.23 | pagc:BEE12_11250 or lrs:PX52LOC_03356 or grc:GI584_08315 or kpn:KPN_pKPN3p05871 or kpnk:BN49_2708 | -
Udp-N-Acetyl-D-Galactosamine:D-Glucuronyl-N-Acetyl-1,3-Beta-D-Galactosaminylproteoglycan Beta-1,4-N-Acetylgalactosaminyltransferase | D-Glucuronyl-N-acetyl-1,3-beta-D-galactosaminylproteoglycan + UDP-N-acetyl-D-galactosamine <=> N-Acetyl-beta-D-galactosaminyl-1,4-beta-D-glucuronyl-N-acetyl-1,3- beta-D-galactosaminylproteoglycan + UDP | cytosol | 2.4.1.175 | fbl:Fbal_0446 or this:HZT40_01845 | -
dTDPglucose 4-epimerase | dTDPglucose <=> dTDP-galactose | cytosol | 5.1.3.2 | pey:EE896_06810 or acii:C4901_03035 or tprf:A3L09_01840 | -
N-Acetylmuramoyl-Ala amidohydrolase | N-Acetylmuramoyl-Ala + H2O <=> N-Acetyl-D-muramoate + L-Alanine | cytosol | 3.5.1.28 | tmo:TMO_c0251 or cvc:BKX93_19480 or cth:Cthe_0605 or paef:R50345_26960 or pagc:BEE12_03010 or yin:CH53_1341 or pva:Pvag_2216 or pagg:AL522_21145 or roc:HF520_02550 or jeh:EJN90_06415 or srq:SR187_6300 or pagc:BEE12_04470 | -
Protein biosynthesis | 0.5 L-Alanine + 0.25 L-Arginine + 0.5 L-Asparagine + 0.5 L-Aspartate + 0.05 L-Cysteine + 0.25 L-Glutamine + 0.5 L-Glutamate + 0.5 Glycine + 0.05 L-Histidine + 0.5 L-Isoleucine + 0.5 L-Leucine + 0.5 L-Lysine + 0.25 L-Methionine + 0.5 L-Phenylalanine + 0.25 L-Proline + 0.5 L-Serine + 0.5 L-Threonine + 0.05 L-Tryptophan + 0.25 L-Tyrosine + 0.5 L-Valine + H2O + 20 ATP => Protein biosynthesis + 20 ADP + 20 Phosphate | cytosol | - | - | -
Biomass Reaction | 0.4 Protein biosynthesis + 0.15 RNA transcription + 0.05 DNA replication + 0.05 Lipid + 0.2 Cofactor Pool + 20 H2O + 20 ATP => Biomass + 20 ADP + 20 Phosphate | cytosol | - | - | -
Aconitate Hydratase, Glyoxysome | Citrate <=> Isocitrate | cytosol | 4.2.1.3 | pva:Pvag_0154 or hyf:DTO96_101282 or pagc:BEE12_17405 | -
ATP:adenylylsulfate 3'-phosphotransferase | Adenylylselenate + ATP <=> 3'-Phosphoadenylylselenate + ADP + H+ | cytosol | 2.7.1.25 | alus:STSP2_00020 or goh:B932_1238 or nio:NITINOP_1277 or pva:Pvag_2447 or rpe:RPE_1761 or brk:CWS35_01960 or ssam:E3D00_04020 or anc:GBB76_10480 | -
Protein N6 Octanoyl Lysine Sulfur Sulfurtransferase | 2 S + S-Adenosyl-L-methionine + Protein N6-(octanoyl)lysine <=> 5'-Deoxyadenosine + Protein N6-(lipoyl)lysine + L-Methionine + H+ | cytosol | - | pagg:AL522_09750 | -
Hydrogen Sulfide Nadp Oxidoreductase | 3 H2O + NADP + H2S <=> NADPH + 5 H+ + Sulfite | cytosol | - | pagc:BEE12_02835 or rpc:RPC_0660 or suh:SAMSHR1132_24360 or pva:Pvag_3626 or hht:F506_14120 or bmyc:DJ92_1849 or pagc:BEE12_02840 | -
O3-Acetyl-L-serine acetate-lyase (adding hydrogen sulfide) | O-Acetyl-L-serine + H2S2O3 + trdrd <=> Acetate + H+ + Sulfite + L-Cysteine + trdox | cytosol | 2.5.1.47, 2.5.1.49 | pfla:Pflav_073950 or pagc:BEE12_11625 or mgy:MGMSRv2__0393 or chel:AL346_18105 or pagg:AL522_18080 | -
acetyl-[acyl-carrier-protein]: malonateS-[acyl-carrier-protein]transferase | Malonate + H+ + Acetyl-ACP <=> Acetate + Malonyl-acyl-carrierprotein- | cytosol | 2.3.1.187 | pagc:BEE12_05310 | -
O-Succinylhomoserine (Thiol)-Lyase | L-Cysteine + O-Succinyl-L-homoserine => Cystathionine + Succinate + H+ | cytosol | 2.5.1.48 | pva:Pvag_3139 | -
tRNA-guanine:queuine tRNA-ribosyltransferase | Base Q + tRNA guanine <=> tRNA queuine + Guanine | cytosol | 2.4.2.29 | psf:PSE_3210 or pagc:BEE12_11425 | -
Purine-Nucleoside:Phosphate Ribosyltransferase | Purine + Ribose 1-phosphate => Nebularine + Phosphate | cytosol | 2.4.2.1 | pagc:BEE12_03585 or ols:Olsu_1422 or apv:Apar_0977 | -
tRNA containing 5-carboxymethylaminomethyl-2-thiouridine:oxygenoxidoreductase | tRNA containing cnm5s2U + H2O + O2 <=> tRNA containing 5-aminomethyl-2-thiouridine + H2O2 + Glyoxalate | cytosol | 1.5.3.- | pdis:D8B20_11935 or pagc:BEE12_01310 | -
S-adenosyl-L-methionine:tRNA 5-methylaminomethyl-2-thiouridinemethyltransferase | tRNA containing 5-aminomethyl-2-thiouridine + S-Adenosyl-L-methionine <=> tRNA containing 5-methylaminomethyl-2-thiouridylate + S-Adenosyl-homocysteine + H+ | cytosol | 2.1.1.61 | pdis:D8B20_11935 or pagc:BEE12_01310 | -
Dinucleotide nucleotidohydrolase | Dinucleotide + H2O <=> 2 Mononucleotide + 2 H+ | cytosol | 3.6.1.9 | nah:F5544_28270 | -
UDP-glucose:ditrans,octacis-undecaprenyl-phosphate glucose phosphotransferase | (2Z,6Z,10Z,14Z,18Z,22Z,26Z,30Z,34E,38E)-3,7,11,15,19,23,27,31,35,39,43-undecamethyltetratetraconta-2,6,10,14,18,22,26,30,34,38,42-undecaen-1-yl phosphate + UDP-glucose <=> alpha-D-Glucopyranosyl-diphospho-ditrans,octacis-undecaprenol + UMP | cytosol | 2.7.8.31 | bbt:BBta_1068 | -
3'(2'),5'-BISPHOSPHATE-NUCLEOTIDASE-RXN | H2O + Adenosine 3-5-bisphosphate => Phosphate + AMP | cytosol | 3.1.3.7 | kst:KSMBR1_2007 or dal:Dalk_2742 or pagc:BEE12_17455 or pagc:BEE12_04350 | -
CTP:tRNA cytidylyltransferase | tRNA with a 3' cytidine + CTP <=> tRNA with a 3' CC + PPi + H+ | cytosol | 2.7.7.72 | bba:Bd1820 or pey:EE896_03175 | -
ATP:tRNA adenylyltransferase | tRNA with a 3' CC + ATP <=> tRNA with a 3' CCA end + PPi + H+ | cytosol | 2.7.7.72 | bba:Bd1820 or pey:EE896_03175 | -
ATP:N-acetyl-D-glucosamine 1-phosphotransferase | N-Acetyl-beta-D-glucosamine + ATP <=> 2-acetamido-2-deoxy-1-O-phosphonato-alpha-D-glucopyranose + ADP + H+ | cytosol | 2.7.1.162 | same:SAMCFNEI73_Ch0038 or mbas:ALGA_0544 | -
R05659 | 2-Inosose => D-2,3-Diketo 4-deoxy-epi-inositol + H2O | cytosol | - | pagc:BEE12_08515 or erj:EJP617_09780 or pva:Pvag_3021 | -
2-Methyl-3-oxopropanoate:NAD+ oxidoreductase (CoA-propanoylating) | 3-Oxo-2-methylpropanoate + NAD + CoA <=> NADH + CO2 + Propionyl-CoA | cytosol | 1.2.1.27 | pagc:BEE12_05585 | -
glutathione-disulfide reductase | NADH + H+ + Oxidized glutathione <=> NAD + 2 GSH | cytosol | 1.8.1.7 | pagc:BEE12_05735 | -
4-(phosphonooxy)threonine:NAD oxidoreductase | NAD + 4-(Phosphonooxy)-threonine => NADH + CO2 + 3-Amino-2-oxopropyl phosphate | cytosol | 1.1.1.262 | bfz:BAU07_08960 or rgu:A4W93_21845 or pagc:BEE12_10190 or rhj:HZY79_12550 | -
2-dehydro-L-idonate:NADP+ 5-oxidoreductase | 2-Dehydro-D-galactonate + NADP <=> 2,5-diketo-D-gluconate + NADPH + H+ | cytosol | 1.1.1.274 | pagg:AL522_20335 or rfs:C1I64_11100 | -
(FeFe)-hydrogenase | 2 Reducedferredoxin + 2 H+ <=> 2 Oxidizedferredoxin + H2 | cytosol | 1.12.7.2, 1.12.99.- | emi:Emin_1130 or atm:ANT_22050 | -
Zeta Carotene Hydrogen Donor Oxygen Oxidoreductase | H2 + Neurosporene => zeta-Carotene | cytosol | - | pey:EE896_20450 or pagc:BEE12_19675 | -
Fructokinase | ATP + D-Fructose <=> ADP + H+ + D-fructose-6-phosphate | cytosol | 2.7.1.1, 2.7.1.4 | pva:Pvag_0326 | -
butyryl-[acyl-carrier protein]:S-adenosyl-L-methioninebutyryltranserase (lactone-forming, methylthioadenosine-releasing) | Butyryl-ACP + S-Adenosyl-L-methionine <=> N-Butyryl-L-homoserine lactone + H+ + 5-Methylthioadenosine + ACP | cytosol | 2.3.1.184 | pagg:AL522_11335 | -
1-tetradecanoyl-sn-glycerol 3-phosphate O-acyltransferase (n-C14:0) | 1-tetradecanoyl-sn-glycerol 3-phosphate + H+ + Myristoyl-ACP <=> 1,2-ditetradecanoyl-sn-glycerol 3-phosphate + ACP | cytosol | 2.3.1.51 | - | -
glycerol-3-phosphate acyltransferase (C14:0) | Glycerol-3-phosphate + Myristoyl-ACP <=> ACP + 1-tetradecanoyl-sn-glycerol 3-phosphate | cytosol | 2.3.1.15 | - | -
diacylglycerol kinase (n-C14:0) | 1,2-Diacyl-sn-glycerol ditetradecanoyl + ATP <=> 1,2-ditetradecanoyl-sn-glycerol 3-phosphate + ADP | cytosol | 2.7.1.107 | - | -
CDP-Diacylglycerol pyrophostatase (n-C14:0) | CDP-1,2-ditetradecanoylglycerol + H2O <=> CMP + H+ + 1,2-ditetradecanoyl-sn-glycerol 3-phosphate | cytosol | 3.6.1.26 | - | -
Methanol Hydrogen Peroxide Oxidoreductase | Methanol + H2O2 => 2 H2O + Formaldehyde | cytosol | 1.11.1.21, 1.11.1.6, 1.11.1.7 | pagc:BEE12_00220 or pagg:AL522_13275 | -
acetyl-CoA:phosphinothricin N-acetyltransferase | L-2-Amino-4-(hydroxymethylphosphinyl)butanoate + Acetyl-CoA <=> N-Acetylphinothricin + CoA + H+ | cytosol | 2.3.1.183 | ag:CAA35093 or stp:Strop_0082 | -
Acylphosphatase | 1,3-Bisphospho-D-glycerate + H2O => Phosphate + H+ + 3-Phosphoglycerate | cytosol | 3.6.1.7 | pagc:BEE12_13715 | -
NADH:(quinone-acceptor) oxidoreductase | Vitamin K + NADH + H+ <=> Reduced Vitamin K + NAD | cytosol | 1.6.5.2 | cvi:CV_0290 or pva:Pvag_0798 or pagc:BEE12_19810 or dgi:Desgi_2643 or dat:HRM2_16600 or pagc:BEE12_03535 or mfc:BRM9_0336 or esj:SJ05684_b55300 | -
rxn03282 | 5beta-Cholestane-3alpha,7alpha,26-triol + NAD <=> 3alpha,7alpha-Dihydroxy-5beta-cholestan-26-al + NADH + H+ | cytosol | 1.1.1.1 | reh:H16_B1699 or bals:HWV54_06770 or rpa:RPA2018 or paa:Paes_1246 or paj:PAJ_1939 or reh:H16_B0517 | -
3alpha,7alpha-Dihydroxy-5beta-cholestan-26-al:NAD+ oxidoreductase | H2O + NAD + 3alpha,7alpha-Dihydroxy-5beta-cholestan-26-al <=> 3alpha,7alpha-Dihydroxy-5beta-cholestanate + NADH + 2 H+ | cytosol | 1.2.1.3 | pagc:BEE12_00085 | -
[enzyme]-S-sulfanylcysteine:tRNA-uridine sulfurtransferase(ATP-hydrolysing) | tRNA uridine + C15812 + ATP <=> tRNA containing s2U + C15811 + PPi + AMP | cytosol | 2.8.1.4 | pey:EE896_11950 or fph:Fphi_1863 | -
UDP-N-acetyl-D-glucosamine:protein-O-beta-N-acetyl-D-glucosaminyl transferase | [Protein]-L-serine + UDP-N-acetylglucosamine <=> [Protein]-3-O-(N-acetyl-D-glucosaminyl)-L-serine + UDP | cytosol | 2.4.1.255 | palc:A0T30_11260 or bgm:CAL15_08045 or aba:Acid345_4728 or amr:AM1_1237 | -
Histidinol dehydrogenase | H2O + 2 NAD + L-Histidinol <=> 2 NADH + 3 H+ + L-Histidine | cytosol | 1.1.1.23 | pva:Pvag_1952 or pagg:AL522_16650 | -
1.3.1.10-RXN | Acyl-[acyl-carrier protein] + NADP <=> trans-2,3-Dehydroacyl-[acyl-carrier protein] + NADPH + H+ | cytosol | 1.3.1.10, 1.3.1.104, 1.3.1.39 | panp:PSNIH2_07720 | -
Dihydrolipoamide Dehydrogenase | Dihydrolipoamide + NAD <=> NADH + H+ + Lipoamide | cytosol | 1.8.1.4 | pagc:BEE12_10465 | -
PYRUVATEDECARB-RXN | Lipoamide + Pyruvate + H+ => S-Acetyldihydrolipoamide + CO2 | cytosol | 1.2.4.1 | pey:EE896_15855 | -
3-Methyl-2-Oxobutanoate:Lipoamide Oxidoreductase(Decarboxylating And Acceptor-2-Methylpropanoylating) | H+ + 3-Methyl-2-oxobutanoate + Lipoamide => S-(2-Methylpropionyl)-dihydrolipoamide + CO2 | cytosol | 1.2.4.4 | stq:Spith_2022 | -
2-oxoisovalerate dehydrogenase, putative / 3-methyl-2-oxobutanoate dehydrogenase, putative / branched-chain alpha-keto acid dehydrogenase E1 alpha subunit, putative | 2-Oxo-3-methylvalerate + H+ + Lipoamide <=> S-(2-Methylbutanoyl)-dihydrolipoamide + CO2 | cytosol | 1.2.4.4 | stq:Spith_2022 | -
(S)-2-Acetolactate pyruvate-lyase (carboxylating) | Pyruvate + 2-Hydroxyethyl-ThPP <=> (2S)-2-hydroxy-2-methyl-3-oxobutanoate + TPP | cytosol | 2.2.1.6 | pagc:BEE12_10280 or pagc:BEE12_06020 or rub:GBA63_11955 or pao:Pat9b_0651 or pagg:AL522_03240 or pva:Pvag_3110 | -
(S)-2-Aceto-2-hydroxybutanoate pyruvate-lyase (carboxylating) | 2-Oxobutyrate + 2-Hydroxyethyl-ThPP <=> 2-Aceto-2-hydroxybutanoate + TPP | cytosol | 2.2.1.6 | pagc:BEE12_10280 or pagc:BEE12_06020 or rub:GBA63_11955 or pao:Pat9b_0651 or pagg:AL522_03240 or pva:Pvag_3110 | -
2-Acetolactate pyruvate-lyase (carboxylating) | Pyruvate + 2-Hydroxyethyl-ThPP <=> TPP + ALCTT | cytosol | 2.2.1.6 | pagc:BEE12_10280 or pagc:BEE12_06020 or rub:GBA63_11955 or pao:Pat9b_0651 or pagg:AL522_03240 | -
6-Phospho-Beta-D-Glucosyl-(1->4)-D-Glucose 6-Phosphoglucohydrolase | cellobiose 6-phoshate + H2O <=> beta-D-Glucose + beta-D-Glucose 6-phosphate | cytosol | 3.2.1.86 | pagc:BEE12_03205 or pagc:BEE12_03115 or sof:NCTC11214_02786 or pagc:BEE12_23440 | -
menaquinol:O2 oxidoreductase (H+-transporting) | O2 + 2 Menaquinol <=> 2 H2O + 2 mql7 | cytosol | 1.10.3.12 | anx:ACH33_00660 or pvo:PVOR_12300 or kyr:CVV65_10440 | -
ethanol:quinone oxidoreductase | Ethanol + Q <=> Acetaldehyde + QH2 | cytosol | 1.1.5.5 | pagc:BEE12_08340 or rah:Rahaq_4657 or nch:A0U93_00180 | -
(5-L-Glutamyl)-Peptide:Se-Methylselenocysteine 5-Glutamyltransferase | Se-Methylselenocysteine + (5-L-Glutamyl)-peptide <=> 5-L-Glutamyl-Se-methylselenocysteine + Peptide | cytosol | 2.3.2.2 | pey:EE896_18615 or bxe:Bxe_B1050 or pey:EE896_01620 | -
gamma-glutamyltranspeptidase family protein | Leukotriene C4 + H2O <=> LTD4 + 2-Aminoglutaric acid | cytosol | 2.3.2.2 | pey:EE896_18615 or bxe:Bxe_B1050 or pey:EE896_01620 | -
Gamma Glutamyl Beta Aminopropiononitrile Amidohydrolase | 2-Aminoglutaric acid + H+ + L-3-Cyanoalanine => gamma-Glutamyl-3-aminopropiononitrile + H2O + CO2 | cytosol | - | pey:EE896_18615 or bxe:Bxe_B1050 or pey:EE896_01620 | -
Malate Oxidase | O2 + L-Malate => H2O2 + Oxaloacetate | cytosol | 1.1.3.3 | pagc:BEE12_05940 | -
Os03g0599800 protein | UDP-L-arabinofuranose <=> UDP-L-arabinose | cytosol | 5.4.99.30 | pdis:D8B20_17935 or pagg:AL522_09640 | -
Atp:L-Selenomethione S-Adenosyltransferase | H2O + ATP + Selenomethionine <=> Se-Adenosylselenomethionine + Phosphate + PPi + H+ | cytosol | 2.5.1.6 | pam:PANA_3210 | -
Udp Glucose Nad 6 Oxidoreductase | H2O + NAD + UDP-glucose => NADH + 4 H+ + UDPglucuronate | cytosol | - | pva:Pvag_1536 | -
Alpha-D-Glucuronate:N-Acetyl-Beta-D-Galactosaminyl-(1->4)-Beta-D-Glucuronosyl-Proteoglycan 3-Beta-Glucuronosyltransferase | N-Acetyl-beta-D-galactosaminyl-(1->4)-beta-D- glucuronosylproteoglycan + UDPglucuronate <=> beta-D-Glucuronosyl-(1->3)-N-acetyl-beta-D-galactosaminyl-(1->4)- beta-D-glucuronosylproteoglycan + UDP | cytosol | 2.4.1.226 | fbl:Fbal_0446 or this:HZT40_01845 | -
GDP-mannose:D-Glc-beta-(1->4)-Glc-alpha-1-diphospho-ditrans,octacis-undecaprenol 3-alpha-mannosyltransferase | D-Glc-beta-(1->4)-Glc-alpha-1-diphospho-ditrans,octacis-undecaprenol + GDP-mannose <=> D-Man-alpha-(1->3)-D-Glc-beta-(1->4)-D-Glc-alpha-1-diphospho-ditrans,octacis-undecaprenol + GDP | cytosol | 2.4.1.252 | sjp:SJA_C2-01960 | -
xylitol:oxygen oxidoreductase | O2 + Xylitol => Xylose + H2O2 | cytosol | 1.1.3.41 | ahm:TL08_13395 | -
Glucose 6-Phosphate Dehydrogenase (G6P-A) | NADP + 6-O-phosphonato-alpha-D-glucopyranose <=> NADPH + H+ + 6-phospho-D-glucono-1-5-lactone | cytosol | 1.1.1.49 | pagg:AL522_15410 | -
4-Carboxy-4-hydroxy-2-oxoadipate hydro-lyase | 4-Carboxy-4-hydroxy-2-oxoadipate <=> 4-Carboxy-2-oxo-3-hexenedioate + H2O | cytosol | 4.2.1.80 | ebw:BWG_0239 | -
Nicotinate Nucleotide Pyrophosphate Phosphoribosyltransferase Carboxylating | H+ + 5 PRPP + 3 Quinolinate => 13 CO + 6 PPi + 3 Nicotinate ribonucleotide | cytosol | - | pagg:AL522_07660 | -
Alpha-Amylase, Amy3, Putative / 1,4-Alpha-D-Glucan Glucanohydrolase, Putative | Starch <=> Dextrin | cytosol | 3.2.1.1 | pagc:BEE12_18700 | -
2-Propyn-1-al:NAD+ oxidoreductase | 2-Propyn-1-al + H2O + NAD <=> Propynoate + NADH + 2 H+ | cytosol | 1.2.1.3 | pagc:BEE12_00085 | -
UDP-alpha-D-glucose:glycogenin alpha-D-glucosyltransferase | Glycogenin + UDP-glucose <=> alpha-D-Glucosylglycogenin + UDP | cytosol | 2.4.1.186 | dwd:DSCW_11710 | -
RNA transcription | 0.5 CTP + 0.5 UTP + 2 ATP + 0.5 GTP + H2O => RNA transcription + 2 ADP + 2 Phosphate + PPi | cytosol | - | - | -
Sodium Pump | H2O [extracellular] + 2 K+ [extracellular] + 3 Na+ [extracellular] + ATP [cytosol] <=> 2 K+ [cytosol] + 3 Na+ [cytosol] + ADP [cytosol] + Phosphate [cytosol] + H+ [cytosol] | several | 3.6.3.9, 7.2.2.l | - | -
Hydrogen selenide:NADP+ oxidoreductase | 3 H2O + 3 NADPH + Selenide <=> 3 NADP + 10 H+ + Selenite | cytosol | 1.8.1.2 | - | -
diacylglycerol kinase (n-C16:0) | 1,2-Diacyl-sn-glycerol dihexadecanoyl + ATP <=> ADP + 1,2-dihexadecanoyl-sn-glycerol 3-phosphate | cytosol | 2.7.1.107 | - | -
CDP-diacylglycerol synthetase (n-C16:0) | 1,2-dihexadecanoyl-sn-glycerol 3-phosphate + CTP <=> CDP-1,2-dihexadecanoylglycerol + PPi + H+ | cytosol | 2.7.7.41 | - | -
Phosphatidylglycerol synthase (n-C16:0) | Glycerol-3-phosphate + CDP-1,2-dihexadecanoylglycerol <=> Phosphatidylglycerophosphate dihexadecanoyl + CMP | cytosol | 2.7.8.5 | - | -
Lipid composition | 0.005 Diglucosyl-1,2 dipalmitoylglycerol + 0.005 Phosphatidylglycerophosphate ditetradecanoyl + 0.005 Phosphatidylglycerophosphate dihexadecanoyl + 0.005 Phosphatidylglycerol dioctadecanoyl + 0.005 Diglucosyl-1,2 dimyristoylglycerol + 0.005 Monoglucosyl-1,2 dipalmitoylglycerol + 0.005 Monoglucosyl-1,2 dimyristoylglycerol => Lipid | cytosol | - | - | -
Phospholipase A1 (phosphatidate, n-C16:0) (periplasm) | H2O + 1,2-dihexadecanoyl-sn-glycerol 3-phosphate <=> H+ + Palmitate + 2-hexadecanoyl-sn-glycerol 3-phosphate | cytosol | 3.1.1.32 | - | -
Lysophospholipase L2 (2-acylglycerophosphotidate, n-C16:0) | 2-hexadecanoyl-sn-glycerol 3-phosphate + H2O <=> 2 H+ + Glycerol-3-phosphate + Palmitate | cytosol | 3.1.1.5 | - | -
Phosphatidylglycerol synthase (n-C14:0) | Glycerol-3-phosphate + CDP-1,2-ditetradecanoylglycerol <=> Phosphatidylglycerophosphate ditetradecanoyl + CMP | cytosol | 2.7.8.5 | - | -
Lysophospholipase L2 (2-acylglycerophosphotidate, n-C18:0) | H2O + 2-octadecanoyl-sn-glycerol 3-phosphate <=> 2 H+ + Glycerol-3-phosphate + ocdca | cytosol | 3.1.1.5 | - | -
Phospholipase A1 (phosphatidate, n-C18:0) (periplasm) | 1,2-dioctadecanoyl-sn-glycerol 3-phosphate + H2O <=> ocdca + 2-octadecanoyl-sn-glycerol 3-phosphate + H+ | cytosol | 3.1.1.32 | - | -
palmitoyl-UDP-glucosyltransferase (monoglucosyl) | UDP-glucose + 1,2-Diacyl-sn-glycerol dihexadecanoyl <=> Monoglucosyl-1,2 dipalmitoylglycerol + UDP | cytosol | - | - | -
palmitoyl-UDP-glucosyltransferase (diglucosyl) | UDP-glucose + Monoglucosyl-1,2 dipalmitoylglycerol <=> UDP + Diglucosyl-1,2 dipalmitoylglycerol | cytosol | - | - | -
myristoyl-UDP-glucosyltransferase (monoglucosyl) | UDP-glucose + 1,2-Diacyl-sn-glycerol ditetradecanoyl <=> UDP + Monoglucosyl-1,2 dimyristoylglycerol | cytosol | - | - | -
myristoyl-UDP-glucosyltransferase (diglucosyl) | Monoglucosyl-1,2 dimyristoylglycerol + UDP-glucose <=> Diglucosyl-1,2 dimyristoylglycerol + UDP | cytosol | - | - | -
DNA replication | dATP + 0.5 dCTP + TTP + 0.5 dGTP + 4 ATP + H2O => DNA replication + 4 ADP + 4 Phosphate + PPi | cytosol | - | - | -
biotin carboxylase | H2CO3 + Holo-[carboxylase] + ATP <=> Carboxybiotin-carboxyl-carrier protein + ADP + Phosphate + H+ | cytosol | 6.3.4.14 | pagg:AL522_04630 or pva:Pvag_3296 or pstw:DSJ_21790 | -
Acetyl-Coa Carboxylase (Biotin-Dependent) | Acetyl-CoA + Carboxybiotin-carboxyl-carrier protein <=> Malonyl-CoA + Holo-[carboxylase] | cytosol | 6.4.1.2 | pey:EE896_15500 or pagc:BEE12_01230 or palh:B1H58_13455 | -
B-Ketoacyl Synthetase (Palmitate, N-C16:0) | 14 NADPH + Acetyl-CoA + 20 H+ + 7 Malonyl-CoA => 6 H2O + 14 NADP + 8 CoA + 7 CO2 + Palmitate | cytosol | - | - | -
B-Ketoacyl Synthetase (Octadecanoate) | 16 NADPH + Acetyl-CoA + 23 H+ + 8 Malonyl-CoA => 7 H2O + 16 NADP + 9 CoA + 8 CO2 + ocdca | cytosol | - | - | -
Reduced-Riboflavin:Nad+ Oxidoreductase | NADH + 2 H+ + Riboflavin <=> Reduced riboflavin + NAD | cytosol | 1.5.1.30, 1.5.1.41 | pagc:BEE12_07715 | -
reduced-riboflavin:NADP+ oxidoreductase | Reduced riboflavin + NADP <=> NADPH + 2 H+ + Riboflavin | cytosol | 1.5.1.30, 1.5.1.41 | pagc:BEE12_07715 | -
Cofactor Pool | 0.005 Ca2+ + 0.005 BIOT + 0.005 PAN + 0.005 Pyridoxol + 0.005 Folate + 0.005 Nicotinamide + 0.005 ABEE + 0.005 Riboflavin + 0.005 Thiamin + 0.005 Co2+ + 0.005 Mn2+ + 0.005 Mg + 0.005 Na+ + 0.005 Fe2+ + 0.005 K+ + 0.005 Cl- + 0.005 Acetyl-CoA + 0.0005 CoA + 0.0005 FAD + 0.005 NAD + 0.005 NADH + 0.005 NADP + 0.005 NADPH + 0.005 ATP + 0.005 ADP + 0.5 Phosphate + 0.005 PPi + 0.005 GTP + 0.005 GDP => Cofactor Pool | cytosol | - | - | -
Nitrite:(acceptor) oxidoreductase | H2O + Nitrite + 2 Cytochrome c3+ <=> Nitrate + 3 H+ + 2 Cytochrome c2+ | cytosol | 1.7.99.4 | pva:Pvag_2410 or sec:SCH_1578 or pagc:BEE12_02735 or csz:CSSP291_07365 or pagc:BEE12_02730 or pva:Pvag_1096 | -
Cytochrome C Oxidase | O2 + 4 H+ + 4 Cytochrome c2+ <=> 2 H2O + 4 Cytochrome c3+ | cytosol | 1.7.2.1, 1.9.3.1 | hhy:Halhy_4875 | -
cardiolipin synthase (periplasmic, n-C18:0) | 2 Phosphatidylglycerol dioctadecanoyl <=> cardiolipin tetraoctadecanoyl + Glycerol | cytosol | - | - | -
cardiolipin hydrolase (periplasm, n-C18:0) | cardiolipin tetraoctadecanoyl + H2O <=> 1,2-dioctadecanoyl-sn-glycerol 3-phosphate + Phosphatidylglycerol dioctadecanoyl | cytosol | - | - | -

Genes: ank:AnaeK_3557, afw:Anae109_3583, scl:sce2847, gba:J421_2715, fer:FNB15_15710, mzi:HWN40_06070, pfla:Pflav_040780, dsd:GD606_09945, asoc:CB4_03438, swo:Swol_0600, trb:HB776_11410, afw:Anae109_2257, sdj:NCTC13534_02207, acp:A2cp1_2585, pleo:OHA_1_00566, pprf:DPRO_1663, mlg:CWB41_12510, cap:CLDAP_13880, afw:Anae109_4141, ara:Arad_1885, rpod:E0E05_07375, tjr:TherJR_1765, orm:HTY61_05640, azz:DEW08_19450, pgo:FSB84_16470, kst:KSMBR1_1896, rev:HUE57_12615, syj:D082_17190, lagg:B0E33_10030, kra:Krad_2081, masz:C9I28_11145, laz:A8A57_16090, zdf:AN401_00140, vcz:VAB027_2299, lbq:CKQ53_14005, eoc:CE10_4853, pzu:PHZ_c0552, esc:Entcl_0775, kna:B0W47_00965, vvm:VVMO6_03635, eun:UMNK88_pEnt24, fau:Fraau_0706, keu:S101446_02130, ron:TE10_15280, pagc:BEE12_08475, noh:G5V57_16060, cphy:B5808_20135, scya:EJ357_05920, noa:BKM31_32915, now:GBF35_11770, mfol:DXT68_14260, pagc:BEE12_12900, fbl:Fbal_0446, this:HZT40_01845, pey:EE896_06810, acii:C4901_03035, tprf:A3L09_01840, tmo:TMO_c0251, cvc:BKX93_19480, cth:Cthe_0605, paef:R50345_26960, pagc:BEE12_03010, yin:CH53_1341, pva:Pvag_2216, pagg:AL522_21145, roc:HF520_02550, jeh:EJN90_06415, srq:SR187_6300, pagc:BEE12_04470, pva:Pvag_0154, hyf:DTO96_101282, pagc:BEE12_17405, pagg:AL522_04630, pva:Pvag_3296, pstw:DSJ_21790, alus:STSP2_00020, goh:B932_1238, nio:NITINOP_1277, pva:Pvag_2447, rpe:RPE_1761, brk:CWS35_01960, ssam:E3D00_04020, anc:GBB76_10480, pagg:AL522_09750, pagc:BEE12_02835, rpc:RPC_0660, suh:SAMSHR1132_24360, pva:Pvag_3626, hht:F506_14120, bmyc:DJ92_1849, pagc:BEE12_02840, psf:PSE_3210, pagc:BEE12_11425, pagc:BEE12_03585, ols:Olsu_1422, apv:Apar_0977, pdis:D8B20_11935, pagc:BEE12_01310, pagc:BEE12_11250, lrs:PX52LOC_03356, grc:GI584_08315, kpn:KPN_pKPN3p05871, kpnk:BN49_2708, nah:F5544_28270, pey:EE896_20450, pagc:BEE12_19675, bbt:BBta_1068, pey:EE896_15500, pagc:BEE12_01230, palh:B1H58_13455, kst:KSMBR1_2007, dal:Dalk_2742, pagc:BEE12_17455, pagc:BEE12_04350, bba:Bd1820, pey:EE896_03175, same:SAMCFNEI73_Ch0038, mbas:ALGA_0544, pagc:BEE12_08515, erj:EJP617_09780, pva:Pvag_3021, pey:EE896_15855, stq:Spith_2022, pagc:BEE12_05585, pagc:BEE12_05735, bfz:BAU07_08960, rgu:A4W93_21845, pagc:BEE12_10190, rhj:HZY79_12550, pagg:AL522_20335, rfs:C1I64_11100, emi:Emin_1130, atm:ANT_22050, pva:Pvag_0326, pagg:AL522_11335, pagc:BEE12_00220, pagg:AL522_13275, ag:CAA35093, stp:Strop_0082, pagc:BEE12_07715, pagc:BEE12_05310, pagc:BEE12_13715, cvi:CV_0290, pva:Pvag_0798, pagc:BEE12_19810, dgi:Desgi_2643, dat:HRM2_16600, pagc:BEE12_03535, mfc:BRM9_0336, esj:SJ05684_b55300, pva:Pvag_2410, sec:SCH_1578, pagc:BEE12_02735, csz:CSSP291_07365, pagc:BEE12_02730, pva:Pvag_1096, reh:H16_B1699, bals:HWV54_06770, rpa:RPA2018, paa:Paes_1246, paj:PAJ_1939, reh:H16_B0517, pey:EE896_11950, fph:Fphi_1863, palc:A0T30_11260, bgm:CAL15_08045, aba:Acid345_4728, amr:AM1_1237, pva:Pvag_1952, pagg:AL522_16650, panp:PSNIH2_07720, pagc:BEE12_10465, pfla:Pflav_073950, pagc:BEE12_11625, mgy:MGMSRv2__0393, chel:AL346_18105, pagg:AL522_18080, pagc:BEE12_10280, pagc:BEE12_06020, rub:GBA63_11955, pao:Pat9b_0651, pagg:AL522_03240, pva:Pvag_3110, pagc:BEE12_03205, pagc:BEE12_03115, sof:NCTC11214_02786, pagc:BEE12_23440, anx:ACH33_00660, pvo:PVOR_12300, kyr:CVV65_10440, pagc:BEE12_08340, rah:Rahaq_4657, nch:A0U93_00180, pey:EE896_18615, bxe:Bxe_B1050, pey:EE896_01620, hhy:Halhy_4875, pagc:BEE12_05940, pdis:D8B20_17935, pagg:AL522_09640, pam:PANA_3210, pva:Pvag_1536, sjp:SJA_C2-01960, ahm:TL08_13395, pagg:AL522_15410, ebw:BWG_0239, pagg:AL522_07660, pva:Pvag_3139, pagc:BEE12_18700, pagc:BEE12_00085, dwd:DSCW_11710